# Ccr3
Organism: Rattus norvegicus
Protein name: C-C chemokine receptor type 3

Ligands in cell-cell communication lists:
- Ccl11 (Eotaxin): listed by ConnectomeDB2025; inferred from the human pair; PMID 10854442, 15207250, 16339911, 8609214, 8642344, 8676064, 9276730, 9712872
- Ccl12: listed by ConnectomeDB2025; inferred from the human pair; PMID 15207250
- Ccl24: listed by ConnectomeDB2025; inferred from the human pair; PMID 12218106, 15207250, 16339911
- Ccl26: listed by ConnectomeDB2025; inferred from the human pair; PMID 10488147, 15207250, 16339911
- Ccl28: listed by ConnectomeDB2025; inferred from the human pair; PMID 10975800
- Ccl3 (C-C motif chemokine 3): listed by ConnectomeDB2025; inferred from the human pair; PMID 7594543
- Ccl4 (C-C motif chemokine 4): listed by ConnectomeDB2025; inferred from the human pair; PMID 7622448
- Ccl5 (C-C motif chemokine 5): listed by ConnectomeDB2025; inferred from the human pair; PMID 8642344, 9289016
- Ccl7 (C-C motif chemokine 7): listed by ConnectomeDB2025; inferred from the human pair; PMID 8642344
- Ccl9: listed by ConnectomeDB2025; inferred from the human pair; PMID 9346309
- Cxcl10 (C-X-C motif chemokine 10): listed by ConnectomeDB2025; inferred from the human pair; PMID 11110785
- Cxcl11: listed by ConnectomeDB2025; inferred from the human pair; PMID 11110785
- Cxcl9: listed by ConnectomeDB2025; inferred from the human pair; PMID 11110785